Organism: Setaria italica
Source: PlantRegMap
Method: promoter motif matches that lie in conserved elements or pass the FunTFBS conservation filter

Targets with a functional binding site (FunTFBS) (18):
Seita.9G095800 Seita.2G188700 Seita.3G036400 Seita.4G178600 Seita.8G033000 Seita.3G287500 Seita.4G021400 Seita.6G120100 Seita.9G149600 Seita.3G372200 Seita.2G274000 Seita.5G313600 Seita.1G254000 Seita.9G441500 Seita.5G402700 Seita.5G037700 Seita.7G125400 Seita.7G058100

Targets with a motif in a conserved element (51):
Seita.1G047800, Seita.1G279900, Seita.1G309600, Seita.2G062600, Seita.2G300800, Seita.2G357600, Seita.3G017000, Seita.3G018400, Seita.3G025300, Seita.3G063100, Seita.3G290500, Seita.3G362500, Seita.3G386800, Seita.4G138500, Seita.4G285200, Seita.4G287200, Seita.5G057300, Seita.5G077800, Seita.5G221400, Seita.5G282200, Seita.5G355000, Seita.5G405100, Seita.5G461800, Seita.6G106400, Seita.6G120000,
Seita.6G144400, Seita.6G165100, Seita.6G165200, Seita.6G171200, Seita.6G190500, Seita.6G244800, Seita.7G201400, Seita.7G202300, Seita.7G284300, Seita.7G287400, Seita.7G305300, Seita.8G079300, Seita.8G167700, Seita.9G054500, Seita.9G065900, Seita.9G081100, Seita.9G191100, Seita.9G378500, Seita.9G409400, Seita.9G412800, Seita.9G424000, Seita.9G448500, Seita.9G468400, Seita.9G514100, Seita.9G514200,
Seita.J011600

Regulon: Seita.1G099800 targets
